# Enzyme classification > EC_4 lyases

Organism: Spirodela polyrhiza
Source: MapMan bin assignment (PLAZA 5.0)

Enzyme classification > EC_4 lyases > EC_4.1 carbon-carbon lyase (1):
- Spipo8G0026900

Enzyme classification > EC_4 lyases > EC_4.2 carbon-oxygen lyase (14):
- Spipo0G0063600
- Spipo0G0097300
- Spipo0G0134600
- Spipo0G0176000
- Spipo16G0006100
- Spipo17G0047300
- Spipo21G0019000
- Spipo22G0035100
- Spipo2G0068100
- Spipo7G0008100
- Spipo7G0008500
- Spipo7G0014800
- Spipo7G0026600
- Spipo8G0062000

Enzyme classification > EC_4 lyases > EC_4.3 carbon-nitrogen lyase (14):
- Spipo9G0008000
- Spipo10G0040900
- Spipo22G0003800
- Spipo16G0029900
- Spipo10G0046900
- Spipo21G0006800
- Spipo10G0045400
- Spipo25G0016600
- Spipo11G0038400
- Spipo11G0038300
- Spipo6G0070700
- Spipo16G0030000
- Spipo3G0086300
- Spipo25G0016700

Enzyme classification > EC_4 lyases > EC_4.4 carbon-sulfur lyase (1):
- Spipo1G0093100

Identifier: 50.4
Parent bin: Enzyme classification
Child terms with annotated genes: Enzyme classification > EC_4 lyases > EC_4.1 carbon-carbon lyase (1); Enzyme classification > EC_4 lyases > EC_4.2 carbon-oxygen lyase (14); Enzyme classification > EC_4 lyases > EC_4.3 carbon-nitrogen lyase (14); Enzyme classification > EC_4 lyases > EC_4.4 carbon-sulfur lyase (1)
